Organism: Dioscorea rotundata

Inferred computationally, by protein orthology, from the curated rice pathway; names of forms and residue numbers follow that pathway's proteins.

Steps:

1. threonine synthase
Inputs: O-phospho-L-homoserine + H2O
Outputs: Pi + L-Thr
Takes place in: cytosol
Catalyst: LOC120258371, threonine synthase activity (EC 4.2.3.1)
Where:
  L-Thr = L-threonine zwitterion

Genes (1): LOC120258371

Pathway: Threonine biosynthesis from homoserine
Plant Reactome R-DRO-1119262; GO: L-threonine biosynthetic process (GO:0009088)

Part of: Amino acid biosynthesis